MapMan bin: Coenzyme metabolism > prenylquinone biosynthesis
Species: Triticum turgidum
Database: MapMan bin assignment (PLAZA 5.0)
Identifier: 7.8
Parent bin: Coenzyme metabolism
Child terms with annotated genes: Coenzyme metabolism > prenylquinone biosynthesis > 4-hydroxybenzoate biosynthesis (6); Coenzyme metabolism > prenylquinone biosynthesis > solanesyl diphosphate synthase activities (6); Coenzyme metabolism > prenylquinone biosynthesis > ubiquinone biosynthesis (5); Coenzyme metabolism > prenylquinone biosynthesis > plastoquinone biosynthesis (8); Coenzyme metabolism > prenylquinone biosynthesis > accessory protein activities (6)

Coenzyme metabolism > prenylquinone biosynthesis > 4-hydroxybenzoate biosynthesis (6):
TRITD2Av1G041500, TRITD6Av1G056270, TRITD6Av1G169880, TRITD6Bv1G155950, TRITD7Av1G259330, TRITD7Bv1G209600

Coenzyme metabolism > prenylquinone biosynthesis > solanesyl diphosphate synthase activities (6):
TRITD6Bv1G022020, TRITD6Av1G015530, TRITD7Bv1G194090, TRITD7Av1G245810, TRITD1Bv1G219990, TRITD1Av1G222570

Coenzyme metabolism > prenylquinone biosynthesis > ubiquinone biosynthesis (5):
COQ3 COQ5 COQ6 TRITD6Av1G224910 TRITD6Bv1G225090

Coenzyme metabolism > prenylquinone biosynthesis > plastoquinone biosynthesis (8):
TRITD1Av1G205200, TRITD1Bv1G195130, TRITD4Av1G202330, TRITD4Bv1G003110, TRITD5Av1G015320, TRITD5Bv1G014320, TRITD6Av1G152630, TRITD6Bv1G138850

Coenzyme metabolism > prenylquinone biosynthesis > accessory protein activities (6):
TRITD7Av1G086050, TRITD2Av1G285780, TRITD6Av1G034180, TRITD6Bv1G046710, TRITD7Bv1G060700, TRITD2Bv1G253560
